Gut microbiome atlas model msp_1823: Cysteine and methionine metabolism
Organism: unclassified Sutterella (metagenomic species pangenome msp_1823)
17 reactions.
The model file names no subsystems; reactions are grouped by the subsystem or pathway that their identifiers have in BiGG, VMH, KEGG or MetaCyc, so a group may be only a fragment of its pathway.

1. serine O-acetyltransferase, EC 2.3.1.30
   Acetyl-CoA + L-Serine => CoA + O-Acetyl-L-serine  (cytosol)

2. L-Serine hydro-lyase (deaminating), EC 4.3.1.17
   L-Serine <=> H2O + Dehydroalanine  (cytosol)

3. L-Cysteine L-homocysteine-lyase (deaminating), EC 4.1.99.1, 4.4.1.1, 4.4.1.8
   H2O + L-Cysteine => NH3 + Pyruvate + H2S  (cytosol)

4. L-Cystine Lysteine-lyase (deaminating), EC 4.4.1.1, 4.4.1.8
   H2O + L-Cystine <=> NH3 + Pyruvate + Thiocysteine  (cytosol)

5. O-Acetyl-L-homoserine acetate-lyase (adding methanethiol), EC 2.5.1.49, 4.2.99.8, 4.2.99.10
   H2S + O-Acetyl-L-homoserine => Acetate + H+ + Homocysteine  (cytosol)

6. O-Acetyl-L-homoserine succinate-lyase (adding cysteine), EC 2.5.1.49, 4.2.99.9
   L-Cysteine + O-Acetyl-L-homoserine <=> Acetate + Cystathionine  (cytosol)

7. S-Adenosyl-L-homocysteine hydrolase, EC 3.3.1.1
   Adenosine + Homocysteine => H2O + S-Adenosyl-homocysteine  (cytosol)

8. S-Adenosyl-L-homocysteine homocysteinylribohydrolase, EC 3.2.2.9
   H2O + S-Adenosyl-homocysteine <=> Adenine + S-Ribosylhomocysteine  (cytosol)

9. 5'-Methylthioadenosine:orthophosphate, EC 2.4.2.28
   Phosphate + H+ + 5-Methylthioadenosine <=> Adenine + methylthioribose-1-phosphate  (cytosol)

10. 5-Methylthio-5-deoxy-D-ribose-1-phosphate ketol-isomerase, EC 5.3.1.23
   methylthioribose-1-phosphate <=> methylthioribulose-1-phosphate  (cytosol)

11. S-Methyl-5-thio-D-ribulose-1-phosphate hydro-lyase, EC 4.2.1.109
   methylthioribulose-1-phosphate => H2O + 2,3-diketo5-methylthio-1-phosphopentane  (cytosol)

12. 5-Methyltetrahydropteroyltri-L-glutamate:L-homocysteine, EC 2.1.1.14
   5-Methyltetrahydropteroyltri-L-glutamate + Homocysteine => L-Methionine + Tetrahydropteroyltri-L-glutamate  (cytosol)

13. ATP:L-methione S-adenosyltransferase, EC 2.5.1.6
   H2O + ATP + L-Methionine <=> Phosphate + PPi + S-Adenosyl-L-methionine  (cytosol)

14. 2-keto-4-methylthiobutyrate transamination, EC 2.6.1.5, 2.6.1.57
   L-Glutamate + 4-methylthio 2-oxobutyrate <=> 2-Oxoglutarate + L-Methionine  (cytosol)

15. Acetyl-CoA:L-homoserine O-acetyltransferase, EC 2.3.1.31
   Acetyl-CoA + L-Homoserine => CoA + O-Acetyl-L-homoserine  (cytosol)

16. O-Acetyl-L-homoserine acetate-lyase (adding methanethiol), EC 2.5.1.49
   H2S2O3 + O-Acetyl-L-homoserine + trdrd => Acetate + Sulfite + Homocysteine + trdox  (cytosol)

17. Succinyl-CoA:L-homoserine O-succinyltransferase, EC 2.3.1.46
   Succinyl-CoA + L-Homoserine => CoA + O-Succinyl-L-homoserine  (cytosol)